Organism: Mus musculus (translated from human by orthology)

Regulation collected from pathway and interaction resources:
Foxp3 (Forkhead box protein P3) regulates transcription of [this gene product] [HTRIdb; PMID 20554955]
Binding partners, no direction known: Stx1a [HuRI, IntAct; PMID 24722188, 32296183]; Stx4 [HuRI, IntAct; PMID 25416956, 32296183]; Stx5 [HuRI, IntAct; PMID 25416956, 32296183]; Stx6 [HINT, IntAct; PMID 33961781, 21516116, 25416956]

Target: Napb
Identifier: P28663
Protein name: Beta-soluble NSF attachment protein